IRF1: predicted functional interactions
Reactome functional interaction network. Organism: Homo sapiens.

IRF1 has a predicted functional interaction (classifier score) with ETV7 (0.90), FOXP3 (0.92), IRF3 (0.89), IRF8 (0.95), IRF9 (0.90), SUMO1 (0.91).